Pathway: Biosynthesis of various siderophores - Clavibacter sepedonicus
KEGG pathway cms00975
Organism: Clavibacter sepedonicus (Prokaryotes > Bacteria > Actinomycetota > Clavibacter)
The steps and any description are KEGG's general ones. This genome's genes are matched to them by orthology.
Class: Metabolism > Biosynthesis of other secondary metabolites

Reactions
- Links L-2,4-Diaminobutanoate and 1,3-Diaminopropane. L-2,4-Diaminobutanoate <=> 1,3-Diaminopropane + CO2 (R07650, EC 4.1.1.86). Catalysed by L-2,4-diaminobutyrate decarboxylase: CMS1133.
- Cadaverine + FADH2 + Oxygen <=> N-Hydroxycadaverine + FAD + H2O (R13598, EC 1.14.13.-). Catalysed by putrescine/cadaverine/1,3-diaminopropane N-hydroxylase: CMS1134.
